Chlorophyll biosynthesis in Oceanibaculum indicum P24

Class: Porphyrin-containing compound metabolism. Proteins placed by automatic annotation (unreviewed entries).

Member: magnesium-protoporphyrin IX monomethyl ester (oxidative) cyclase (EC 1.14.13.81). Genes: acsF (P24_09076, K2K043)
  Mg-protoporphyrin IX 13-monomethyl ester + 3 NADPH + 3 O2 + 2 H(+) = 3,8-divinyl protochlorophyllide a + 3 NADP(+) + 5 H2O [RHEA:33235]
Member: 3,8-divinyl protochlorophyllide a 8-vinyl-reductase (NADPH) (EC 1.3.1.75). Genes: P24_03550 (K2K546)
  protochlorophyllide a + NADP(+) = 3,8-divinyl protochlorophyllide a + NADPH + H(+) [RHEA:48884]
